# Cytoskeleton organisation > microtubular network > microtubule dynamics > microtubule (MT) plus-end-tracking > MT plus-end-tracking protein (SPR1)

Organism: Carpinus fangiana
Source: MapMan bin assignment (PLAZA 5.0)

Genes assigned to this bin (2):
- Cfa012189
- Cfa007318

Identifier: 20.1.5.1.3
Parent bin: Cytoskeleton organisation > microtubular network > microtubule dynamics > microtubule (MT) plus-end-tracking
